Ribosome - Methylovirgula ligni
KEGG pathway mlg03010
Organism: Methylovirgula ligni (Prokaryotes > Bacteria > Alphaproteobacteria > Methylovirgula)
Projected from a reference pathway through KEGG orthologs, so not all of it need apply to this organism.
Class: Genetic Information Processing > Translation

Genes
* CWB41_04455: 16S ribosomal RNA [K01977]
* CWB41_04440: 23S ribosomal RNA [K01980]
* rrf (CWB41_04435): 5S ribosomal RNA [K01985]
* CWB41_08925: 30S ribosomal protein S1 [K02945]
* rpsB (CWB41_12590): 30S ribosomal protein S2 [K02967]
* CWB41_15705: 30S ribosomal protein S3 [K02982]
* CWB41_00490: 30S ribosomal protein S4 [K02986]
* CWB41_15650: 30S ribosomal protein S5 [K02988]
* CWB41_12795: 30S ribosomal protein S6 [K02990]
* CWB41_15755: 30S ribosomal protein S7 [K02992]
* CWB41_15665: 30S ribosomal protein S8 [K02994]
* CWB41_12705: 30S ribosomal protein S9 [K02996]
* CWB41_15740: 30S ribosomal protein S10 [K02946]
* CWB41_15620: 30S ribosomal protein S11 [K02948]
* CWB41_15760: 30S ribosomal protein S12 [K02950]
* CWB41_15625: 30S ribosomal protein S13 [K02952]
* CWB41_15670: 30S ribosomal protein S14 [K02954]
* CWB41_03465: 30S ribosomal protein S15 [K02956]
* CWB41_02835: 30S ribosomal protein S16 [K02959]
* CWB41_15690: 30S ribosomal protein S17 [K02961]
* rpsR (CWB41_12790): 30S ribosomal protein S18 [K02963]
* CWB41_15715: 30S ribosomal protein S19 [K02965]
* CWB41_00235: 30S ribosomal protein S20 [K02968]
* rpsU (CWB41_07740): 30S ribosomal protein S21 [K02970]
* CWB41_15785: 50S ribosomal protein L1 [K02863]
* CWB41_15720: 50S ribosomal protein L2 [K02886]
* CWB41_15735: 50S ribosomal protein L3 [K02906]
* CWB41_15730: 50S ribosomal protein L4 [K02926]
* CWB41_15675: 50S ribosomal protein L5 [K02931]
* CWB41_15660: 50S ribosomal protein L6 [K02933]
* CWB41_12780: 50S ribosomal protein L9 [K02939]
* CWB41_15780: 50S ribosomal protein L10 [K02864]
* rplK (CWB41_15790): 50S ribosomal protein L11 [K02867]
* CWB41_15775: 50S ribosomal protein L7/L12 [K02935]
* CWB41_12700: 50S ribosomal protein L13 [K02871]
* CWB41_15685: 50S ribosomal protein L14 [K02874]
* CWB41_15640: 50S ribosomal protein L15 [K02876]
* CWB41_15700: 50S ribosomal protein L16 [K02878]
* CWB41_15610: 50S ribosomal protein L17 [K02879]
* CWB41_15655: 50S ribosomal protein L18 [K02881]
* CWB41_03085: 50S ribosomal protein L19 [K02884]
* CWB41_01945: 50S ribosomal protein L20 [K02887]
* rplU (CWB41_02390): 50S ribosomal protein L21 [K02888]
* CWB41_15710: 50S ribosomal protein L22 [K02890]
* CWB41_15725: 50S ribosomal protein L23 [K02892]
* CWB41_15680: 50S ribosomal protein L24 [K02895]
* CWB41_01465: 50S ribosomal protein L25 [K02897]
* CWB41_02395: 50S ribosomal protein L27 [K02899]
* CWB41_05165: 50S ribosomal protein L28 [K02902]
* CWB41_15695: 50S ribosomal protein L29 [K02904]
* CWB41_15645: 50S ribosomal protein L30 [K02907]
* CWB41_06210: 50S ribosomal protein L31 [K02909]
* CWB41_09225: 50S ribosomal protein L32 [K02911]
* rpmG (CWB41_12515): 50S ribosomal protein L33 [K02913]
* CWB41_02250: 50S ribosomal protein L34 [K02914]
* CWB41_01950: 50S ribosomal protein L35 [K02916]
* CWB41_01440: 50S ribosomal protein L36 [K02919]
